Pathway: Histidine metabolism - Campylobacter subantarcticus LMG 24374
KEGG pathway csm00340
Organism: Campylobacter subantarcticus LMG 24374 (Prokaryotes > Bacteria > Campylobacterota > Campylobacter)
Genes are placed on KEGG's reference pathway by orthology. The organism may not use every step.
Class: Metabolism > Amino acid metabolism

## Histidine biosynthesis, PRPP => histidine (module M00026, complete in this genome)
1. 5-Phospho-alpha-D-ribose 1-diphosphate <=> 1-(5-Phospho-D-ribosyl)-ATP. 1-(5-Phospho-D-ribosyl)-ATP + Diphosphate <=> ATP + 5-Phospho-alpha-D-ribose 1-diphosphate (R01071, EC 2.4.2.17). Catalysed by ATP phosphoribosyltransferase: hisG (CSUB8521_0107).
2. 1-(5-Phospho-D-ribosyl)-ATP => Phosphoribosyl-AMP. 1-(5-Phospho-D-ribosyl)-ATP + H2O <=> Phosphoribosyl-AMP + Diphosphate (R04035, EC 3.6.1.31). Catalysed by phosphoribosyl-AMP cyclohydrolase / phosphoribosyl-ATP pyrophosphohydrolase: hisIE (CSUB8521_0116).
3. Phosphoribosyl-AMP => 5-(5-Phospho-D-ribosylaminoformimino)-1-(5-phosphoribosyl)-imidazole-4-carboxamide. Phosphoribosyl-AMP + H2O <=> 5-(5-Phospho-D-ribosylaminoformimino)-1-(5-phosphoribosyl)-imidazole-4-carboxamide (R04037, EC 3.5.4.19). Catalysed by phosphoribosyl-AMP cyclohydrolase / phosphoribosyl-ATP pyrophosphohydrolase: hisIE.
4. 5-(5-Phospho-D-ribosylaminoformimino)-1-(5-phosphoribosyl)-imidazole-4-carboxamide <=> N-(5'-Phospho-D-1'-ribulosylformimino)-5-amino-1-(5''-phospho-D-ribosyl)-4-imidazolecarboxamide (R04640, EC 5.3.1.16). Catalysed by phosphoribosylformimino-5-aminoimidazole carboxamide ribotide isomerase: hisA (CSUB8521_0113).
5. N-(5'-Phospho-D-1'-ribulosylformimino)-5-amino-1-(5''-phospho-D-ribosyl)-4-imidazolecarboxamide => D-erythro-1-(Imidazol-4-yl)glycerol 3-phosphate. N-(5'-Phospho-D-1'-ribulosylformimino)-5-amino-1-(5''-phospho-D-ribosyl)-4-imidazolecarboxamide + L-Glutamine <=> D-erythro-1-(Imidazol-4-yl)glycerol 3-phosphate + 1-(5'-Phosphoribosyl)-5-amino-4-imidazolecarboxamide + L-Glutamate (R04558, EC 4.3.2.10). Catalysed by imidazole glycerol-phosphate synthase subunit HisF: CSUB8521_1508, hisF (CSUB8521_0115); imidazole glycerol-phosphate synthase subunit HisH: CSUB8521_1509, hisH (CSUB8521_0112).
6. D-erythro-1-(Imidazol-4-yl)glycerol 3-phosphate => 3-(Imidazol-4-yl)-2-oxopropyl phosphate. D-erythro-1-(Imidazol-4-yl)glycerol 3-phosphate <=> 3-(Imidazol-4-yl)-2-oxopropyl phosphate + H2O (R03457, EC 4.2.1.19). Catalysed by imidazoleglycerol-phosphate dehydratase / histidinol-phosphatase: hisBJ (CSUB8521_0109).
7. 3-(Imidazol-4-yl)-2-oxopropyl phosphate <=> L-Histidinol phosphate. L-Histidinol phosphate + 2-Oxoglutarate <=> 3-(Imidazol-4-yl)-2-oxopropyl phosphate + L-Glutamate (R03243, EC 2.6.1.9). Catalysed by histidinol-phosphate aminotransferase: hisC (CSUB8521_1541).
8. L-Histidinol phosphate => L-Histidinol. L-Histidinol phosphate + H2O <=> L-Histidinol + Orthophosphate (R03013, EC 3.1.3.15). Catalysed by imidazoleglycerol-phosphate dehydratase / histidinol-phosphatase: hisBJ.
9. L-Histidinol => L-Histidinal. L-Histidinol + NAD+ <=> L-Histidinal + NADH + H+ (R03012, EC 1.1.1.23). Catalysed by histidinol dehydrogenase: hisD (CSUB8521_0108).
10. L-Histidinal => L-Histidine. L-Histidinal + H2O + NAD+ <=> L-Histidine + NADH + H+ (R01163, EC 1.1.1.23). Catalysed by histidinol dehydrogenase: hisD.

## Further reactions
* L-Histidine => Urocanate. L-Histidine <=> Urocanate + Ammonia (R01168, EC 4.3.1.3). Catalysed by histidine ammonia-lyase: CSUB8521_0386.

## Modules complete in this genome
* Histidine biosynthesis, PRPP => histidine (M00026)
